# Nitrogen metabolism - Alpha proteobacterium HIMB5
KEGG pathway apm00910
Organism: Alpha proteobacterium HIMB5 (Prokaryotes > Bacteria > Alphaproteobacteria > unclassified Pelagibacteraceae)
Derived from the reference map by orthology, which does not show that the pathway is active here.
Class: Metabolism > Energy metabolism

The biological process of the nitrogen cycle is a complex interplay among different microorganisms catalyzing different reactions, where nitrogen is found in various oxidation states ranging from +5 in nitrate to -3 in ammonia. The core nitrogen cycle involves four reduction pathways and two oxidation pathways. Nitrogen fixation is the process of reducing atmospheric molecular nitrogen to ammonia, a biologically useful reduced form incorporated into amino acids and other vital compounds. The ability of fixing atmospheric nitrogen by the nitrogenase enzyme complex is present in restricted prokaryotes (diazotrophs). The other reduction pathways are assimilatory nitrate reduction and dissimilatory nitrate reduction both for conversion to ammonia, and denitrification. Denitrification is a respiration in which nitrate or nitrite is reduced as a terminal electron acceptor under low oxygen or anoxic conditions, producing gaseous nitrogen compounds (N2, NO and N2O) to the atmosphere. The two oxidation pathways are nitrification and anaerobic ammonium oxidation (anammox). Nitrification is the oxidation of ammonia (NH3) with oxygen into nitrite followed by the oxidation of nitrite into nitrate. The first step is performed by ammonia-oxidizing microorganisms (e.g., Nitrosomonas and Nitrosococcus) and the second step by nitrite-oxidizing microorganisms (e.g., Nitrobacter). Anammox is a biochemical process of oxidizing ammonium (NH4+) into dinitrogen gas (N2) using nitrite as an electron acceptor. It occurs in the anammoxosome, a membrane bound compartment inside the cytoplasm, of anammox bacteria (e.g., Planctomycetes).

Reactions:
  Ammonia => L-Glutamine. ATP + L-Glutamate + Ammonia <=> ADP + Orthophosphate + L-Glutamine (R00253, EC 6.3.1.2). Catalysed by glutamine synthetase: HIMB5_00003300, HIMB5_00009450, HIMB5_00009560.
  L-Glutamate <=> Ammonia. L-Glutamate + NADP+ + H2O <=> 2-Oxoglutarate + Ammonia + NADPH + H+ (R00248, EC 1.4.1.13). Catalysed by glutamate synthase (NADPH) large chain: HIMB5_00012800; glutamate synthase (NADPH) small chain: HIMB5_00012810.
  L-Glutamine => L-Glutamate. 2 L-Glutamate + NADP+ <=> L-Glutamine + 2-Oxoglutarate + NADPH + H+ (R00114, EC 1.4.1.13). Catalysed by glutamate synthase (NADPH) large chain: HIMB5_00012800; glutamate synthase (NADPH) small chain: HIMB5_00012810.
  CO2 => HCO3-. HCO3- + H+ <=> CO2 + H2O (R10092, EC 4.2.1.1). Catalysed by carbonic anhydrase: HIMB5_00004480.

Compounds on the reference map, across all species:
Oxygen; CO2; Ammonia; L-Glutamate; Formate; L-Glutamine; Nitrite; Carbamoyl phosphate; Hydroxylamine; Nitrate; HCO3-; Formamide; Nitric oxide; Nitrogen; Nitrile; Nitrous oxide; Cyanate; Carbamate; Hydrazine; Nitroalkane

Related pathways:
  Arginine biosynthesis; Alanine, aspartate and glutamate metabolism; Glyoxylate and dicarboxylate metabolism; Methane metabolism; Other carbon fixation pathways
